AGORA2 Cohnella laeviribosi DSM 21336: Pyruvate metabolism
Organism: Cohnella laeviribosi DSM 21336
14 reactions and 20 genes.

1. aldehyde dehydrogenase (aminoacetaldehyde, nad[c]), EC 1.2.1.3
   Aminoacetaldehyde + H2O + NAD+ <=> Glycine + 2 H+ + NADH  (cytosol)
   Genes: F560_RS0101960 or F560_RS0117445

2. acetaldehyde dehydrogenase (acetylating), EC 1.2.1.10
   Acetaldehyde + CoA + NAD+ <=> Acetyl-CoA + H+ + NADH  (cytosol)
   Genes: F560_RS0110210

3. Acetyl-CoA:carbon-dioxide ligase (ADP-forming), EC 6.4.1.2
   Acetyl-CoA + Carboxybiotin-carboxyl-carrier protein => Holocarboxylase (biotin covalent bound to Lys residue of apoC) + Malonyl-CoA  (cytosol)
   Genes: F560_RS0103300 and F560_RS0103305

4. acetate kinase, EC 2.7.2.1
   Acetate + ATP <=> Acetyl phosphate + ADP  (cytosol)
   Genes: F560_RS0109100

5. 2-Oxogluterate synthase, EC 1.2.4.2, 1.8.1.4, 2.3.1.61
   CO2 + NADH + Succinyl-CoA => 2-Oxoglutarate + CoA + NAD+  (cytosol)
   Genes: F560_RS0109590 or F560_RS0109585

6. alcohol dehydrogenase (glycerol), EC 1.1.1.1
   D-Glyceraldehyde + H+ + NADH <=> Glycerol + NAD+  (cytosol)
   Genes: F560_RS0115620 or F560_RS22210 or F560_RS0110210

7. alcohol dehydrogenase (butanol), EC 1.1.1.-
   butanol + NAD+ <=> Butanal + H+ + NADH  (cytosol)
   Genes: F560_RS0117930 and unknown gene

8. Lactaldehyde Dehydrogenase, EC 1.2.1.22
   H2O + (S)-lactaldehyde + NAD+ => 2 H+ + L-lactate + NADH  (cytosol)
   Genes: F560_RS0102350 and F560_RS0102350

9. Malic Enzyme (NADP), EC 1.1.1.40
   L-malate + NADP+ => CO2 + NADPH + Pyruvate  (cytosol)
   Genes: F560_RS0106125

10. pyruvate formate lyase, EC 2.3.1.54
   CoA + Pyruvate => Acetyl-CoA + Formate  (cytosol)
   Genes: F560_RS0110205 or F560_RS0110195

11. phosphoenolpyruvate carboxylase, reversible, EC 4.1.1.31
   H+ + Oxaloacetate + phosphate <=> CO2 + H2O + Phosphoenolpyruvate  (cytosol)
   Genes: F560_RS0120080

12. Dihydroxyacetone phosphotransferase, EC 2.7.1.121
   glycerone + Phosphoenolpyruvate => Dihydroxyacetone phosphate + Pyruvate  (cytosol)
   Genes: F560_RS0102865 or F560_RS0102870

13. Methylglyoxal Synthase, EC 4.2.3.3
   Dihydroxyacetone phosphate => methylglyoxal + phosphate  (cytosol)
   Genes: F560_RS0109195

14. Lactoylglutathione Lyase, EC 4.4.1.5
   Reduced glutathione + methylglyoxal => (R)-S-lactoylglutathionate(1-)  (cytosol)
   Genes: F560_RS22205

Genes: F560_RS0101960, F560_RS0117445, F560_RS0110210, F560_RS0103300, F560_RS0103305, F560_RS0109100, F560_RS0109590, F560_RS0109585, F560_RS0115620, F560_RS22210, F560_RS0117930, F560_RS0102865, F560_RS0102870, F560_RS0102350, F560_RS22205, F560_RS0106125, F560_RS0109195, F560_RS0110205, F560_RS0110195, F560_RS0120080